Pathway: Thiamine metabolism - Tropicibacter oceani
KEGG pathway try00730
Organism: Tropicibacter oceani (Prokaryotes > Bacteria > Alphaproteobacteria > Tropicibacter)
Genes are placed on KEGG's reference pathway by orthology. The organism may not use every step.
Class: Metabolism > Metabolism of cofactors and vitamins

Reactions:
* 4-Amino-5-hydroxymethyl-2-methylpyrimidine diphosphate + 2-(2-Carboxy-4-methylthiazol-5-yl)ethyl phosphate => Thiamin monophosphate. 4-Amino-5-hydroxymethyl-2-methylpyrimidine diphosphate + 2-(2-Carboxy-4-methylthiazol-5-yl)ethyl phosphate <=> Thiamin monophosphate + Diphosphate + CO2 (R10712, EC 2.5.1.3). Catalysed by thiamine-phosphate pyrophosphorylase: QF118_13585.
* Glycine => Iminoglycine. Glycine + Oxygen <=> Iminoglycine + Hydrogen peroxide (R07463, EC 1.4.3.19). Catalysed by glycine oxidase: QF118_00375.
* Thiamin monophosphate => Thiamine. Thiamin monophosphate + H2O <=> Thiamine + Orthophosphate (R02135, EC 3.1.3.100). Catalysed by ribosome biogenesis GTPase / thiamine phosphate phosphatase: rsgA (QF118_15080).
* Thiamine => Thiamin diphosphate. ATP + Thiamine <=> AMP + Thiamin diphosphate (R00619, EC 2.7.6.2). Catalysed by thiamine pyrophosphokinase: QF118_15805.
* 4-Amino-5-hydroxymethyl-2-methylpyrimidine diphosphate + 4-Methyl-5-(2-phosphooxyethyl)thiazole => Thiamin monophosphate. 4-Amino-5-hydroxymethyl-2-methylpyrimidine diphosphate + 4-Methyl-5-(2-phosphooxyethyl)thiazole <=> Diphosphate + Thiamin monophosphate (R03223, EC 2.5.1.3). Catalysed by thiamine-phosphate pyrophosphorylase: QF118_13585.
* Thiamin diphosphate => Thiamin monophosphate. Thiamin diphosphate + H2O <=> Thiamin monophosphate + Orthophosphate (R00615, EC 3.6.1.-). Catalysed by ribosome biogenesis GTPase / thiamine phosphate phosphatase: rsgA.
* Thiamin diphosphate => Thiamin triphosphate. Thiamin diphosphate + ADP <=> Thiamin triphosphate + AMP (R11319, EC 2.7.4.3). Catalysed by adenylate kinase: QF118_06780, QF118_10550.
* D-Glyceraldehyde 3-phosphate + Pyruvate => 1-Deoxy-D-xylulose 5-phosphate. Pyruvate + D-Glyceraldehyde 3-phosphate <=> 1-Deoxy-D-xylulose 5-phosphate + CO2 (R05636, EC 2.2.1.7). Catalysed by 1-deoxy-D-xylulose-5-phosphate synthase: dxs (QF118_00060).
* [Enzyme]-cysteine + L-Cysteine => [Enzyme]-S-sulfanylcysteine. [Enzyme]-cysteine + L-Cysteine <=> [Enzyme]-S-sulfanylcysteine + L-Alanine (R07460, EC 2.8.1.7). Catalysed by cysteine desulfurase: QF118_14900.
